# Cell cycle organisation > mitosis and meiosis > meiotic recombination > meiotic double strand break initiation

Organism: Carpinus fangiana
Source: MapMan bin assignment (PLAZA 5.0)

Cell cycle organisation > mitosis and meiosis > meiotic recombination > meiotic double strand break initiation > meiotic topoisomerase-VI complex (5):
- Cfa009164
- Cfa012245
- Cfa016128
- Cfa017861
- Cfa020207

Cell cycle organisation > mitosis and meiosis > meiotic recombination > meiotic double strand break initiation > accessory protein (PRD1/MEI1) (1):
- Cfa008665

Cell cycle organisation > mitosis and meiosis > meiotic recombination > meiotic double strand break initiation > accessory protein (PRD2/MEI4) (1):
- Cfa020806

Cell cycle organisation > mitosis and meiosis > meiotic recombination > meiotic double strand break initiation > accessory protein (PRD3/PAIR1) (1):
- Cfa019074

Cell cycle organisation > mitosis and meiosis > meiotic recombination > meiotic double strand break initiation > accessory protein (DFO) (1):
- Cfa011760

Identifier: 13.3.5.2
Parent bin: Cell cycle organisation > mitosis and meiosis > meiotic recombination
Child terms with annotated genes: Cell cycle organisation > mitosis and meiosis > meiotic recombination > meiotic double strand break initiation > meiotic topoisomerase-VI complex (5); Cell cycle organisation > mitosis and meiosis > meiotic recombination > meiotic double strand break initiation > accessory protein (PRD1/MEI1) (1); Cell cycle organisation > mitosis and meiosis > meiotic recombination > meiotic double strand break initiation > accessory protein (PRD2/MEI4) (1); Cell cycle organisation > mitosis and meiosis > meiotic recombination > meiotic double strand break initiation > accessory protein (PRD3/PAIR1) (1); Cell cycle organisation > mitosis and meiosis > meiotic recombination > meiotic double strand break initiation > accessory protein (DFO) (1)
